Methylglyoxal degradation in Yoonia vestfoldensis

Class: Secondary metabolite metabolism. Proteins placed by automatic annotation (unreviewed entries).

Sub-pathway: (R)-lactate from methylglyoxal
Step 2 of 2: hydroxyacylglutathione hydrolase (EC 3.1.2.6). Genes: gloB (LOKVESSMR4R_03395, A0A1Y0EGB3)
  an S-(2-hydroxyacyl)glutathione + H2O = a 2-hydroxy carboxylate + glutathione + H(+) [RHEA:21864]
